Butanoate metabolism - Streptomyces violaceusniger
KEGG pathway svl00650
Organism: Streptomyces violaceusniger (Prokaryotes > Bacteria > Actinomycetota > Streptomyces)
Derived from the reference map by orthology, which does not show that the pathway is active here.
Class: Metabolism > Carbohydrate metabolism

[GABA (gamma-Aminobutyrate) shunt (module M00027, complete in this genome)]
Step 1: L-Glutamate => 4-Aminobutanoate. L-Glutamate <=> 4-Aminobutanoate + CO2 (R00261, EC 4.1.1.15). Catalysed by glutamate decarboxylase: Strvi_8912.
Step 2: 4-Aminobutanoate <=> Succinate semialdehyde. 4-Aminobutanoate + 2-Oxoglutarate <=> Succinate semialdehyde + L-Glutamate (R01648, EC 2.6.1.19). Catalysed by 4-aminobutyrate aminotransferase: Strvi_2477, Strvi_4064; 4-aminobutyrate aminotransferase / (S)-3-amino-2-methylpropionate transaminase / 5-aminovalerate transaminase: Strvi_2009.
Step 3: Succinate semialdehyde => Succinate. Succinate semialdehyde + NAD+ + H2O <=> Succinate + NADH + H+ (R00713, EC 1.2.1.16). Catalysed by succinate-semialdehyde dehydrogenase / glutarate-semialdehyde dehydrogenase: Strvi_4065, Strvi_4576, Strvi_4316, Strvi_8681. Alternatively: Succinate semialdehyde + NADP+ + H2O <=> Succinate + NADPH + H+ (R00714, EC 1.2.1.16, 1.2.1.79). Catalysed by succinate-semialdehyde dehydrogenase / glutarate-semialdehyde dehydrogenase: Strvi_4065, Strvi_4576, Strvi_4316, Strvi_8681.

[Ketone body biosynthesis, acetyl-CoA => acetoacetate/3-hydroxybutyrate/acetone (module M00088, partly present)]
Step 1: Acetyl-CoA <=> Acetoacetyl-CoA. 2 Acetyl-CoA <=> CoA + Acetoacetyl-CoA (R00238, EC 2.3.1.9). Catalysed by acetyl-CoA C-acetyltransferase: Strvi_1703, Strvi_3832, Strvi_2825, Strvi_3338, Strvi_7418, Strvi_5751, Strvi_8489.
Step 2: Acetoacetyl-CoA + Acetyl-CoA => (S)-3-Hydroxy-3-methylglutaryl-CoA. Reaction R01978. No gene is listed for this step.
Step 3: (S)-3-Hydroxy-3-methylglutaryl-CoA => Acetoacetate + Acetyl-CoA. (S)-3-Hydroxy-3-methylglutaryl-CoA <=> Acetyl-CoA + Acetoacetate (R01360, EC 4.1.3.4). Catalysed by hydroxymethylglutaryl-CoA lyase: Strvi_4435, Strvi_8096.
Step 4: Acetoacetate <=> (R)-3-Hydroxybutanoate. (R)-3-Hydroxybutanoate + NAD+ <=> Acetoacetate + NADH + H+ (R01361, EC 1.1.1.30). Catalysed by 3-hydroxybutyrate dehydrogenase: Strvi_5785.
Step 5: From the product of step 3: Acetoacetate => Acetone. Reaction R01366. No gene is listed for this step.

[Further reactions]
- Acetoacetate => Acetoacetyl-CoA. ATP + Acetoacetate + CoA <=> AMP + Diphosphate + Acetoacetyl-CoA (R01357, EC 6.2.1.16). Catalysed by acetoacetyl-CoA synthetase: Strvi_5698.
- Propan-2-ol <=> Acetone. Propan-2-ol + NAD+ <=> Acetone + NADH + H+ (R10703, EC 1.1.1.-). Catalysed by alcohol dehydrogenase: Strvi_3639.
- Succinate <=> Fumarate. Quinone + Succinate <=> Hydroquinone + Fumarate (R02164, EC 1.3.5.1). Catalysed by succinate dehydrogenase flavoprotein subunit: Strvi_1411, Strvi_5400, Strvi_8617; succinate dehydrogenase iron-sulfur subunit: Strvi_1410, Strvi_5401, Strvi_8618; succinate dehydrogenase cytochrome b subunit: Strvi_5399, Strvi_8615; succinate dehydrogenase membrane anchor subunit: Strvi_8616.
- (R)-Malate <=> Pyruvate. (R)-Malate + NAD+ <=> Pyruvate + CO2 + NADH + H+ (R00215, EC 1.1.1.83). Catalysed by tartrate dehydrogenase/decarboxylase / D-malate dehydrogenase: Strvi_4858.
- Pyruvate => (S)-2-Acetolactate. (S)-2-Acetolactate + CO2 <=> 2 Pyruvate (R00226, EC 2.2.1.6). Catalysed by acetolactate synthase I/II/III large subunit: Strvi_1991, Strvi_1864, Strvi_2785; acetolactate synthase I/III small subunit: Strvi_1865.
- Diacetyl => (S)-Acetoin. Diacetyl + NADH + H+ <=> (S)-Acetoin + NAD+ (R09078, EC 1.1.1.304). Catalysed by meso-butanediol dehydrogenase / (S,S)-butanediol dehydrogenase / diacetyl reductase: Strvi_1607.
- (S)-Acetoin <=> (S,S)-Butane-2,3-diol. (S,S)-Butane-2,3-diol + NAD+ <=> (S)-Acetoin + NADH + H+ (R03707, EC 1.1.1.76). Catalysed by meso-butanediol dehydrogenase / (S,S)-butanediol dehydrogenase / diacetyl reductase: Strvi_1607.
- Pyruvate => Acetyl-CoA. 2 Reduced ferredoxin + Acetyl-CoA + CO2 + 2 H+ <=> 2 Oxidized ferredoxin + Pyruvate + CoA (R01196, EC 1.2.7.11). Catalysed by 2-oxoglutarate/2-oxoacid ferredoxin oxidoreductase subunit alpha: Strvi_0804; 2-oxoglutarate/2-oxoacid ferredoxin oxidoreductase subunit beta: Strvi_0803.
- Butanal => Butanoyl-CoA. Butanal + CoA + NAD+ <=> Butanoyl-CoA + NADH + H+ (R01172, EC 1.2.1.10). Catalysed by acetaldehyde dehydrogenase: Strvi_3231.
- Crotonoyl-CoA <=> (S)-3-Hydroxybutanoyl-CoA. (S)-3-Hydroxybutanoyl-CoA <=> Crotonoyl-CoA + H2O (R03026, EC 4.2.1.17). Catalysed by enoyl-CoA hydratase: Strvi_1793; 3-hydroxyacyl-CoA dehydrogenase / enoyl-CoA hydratase / 3-hydroxybutyryl-CoA epimerase: Strvi_2826.
- (S)-3-Hydroxybutanoyl-CoA <=> Acetoacetyl-CoA. (S)-3-Hydroxybutanoyl-CoA + NAD+ <=> Acetoacetyl-CoA + NADH + H+ (R01975, EC 1.1.1.35). Catalysed by 3-hydroxyacyl-CoA dehydrogenase / enoyl-CoA hydratase / 3-hydroxybutyryl-CoA epimerase: Strvi_2826.
- (S)-3-Hydroxybutanoyl-CoA <=> Acetoacetyl-CoA. (S)-3-Hydroxybutanoyl-CoA + NADP+ <=> Acetoacetyl-CoA + NADPH + H+ (R01976, EC 1.1.1.157). Catalysed by 3-hydroxybutyryl-CoA dehydrogenase: Strvi_0295, Strvi_2505, Strvi_1690, Strvi_3791, Strvi_2932, Strvi_4412, Strvi_6280.
- (S)-3-Hydroxybutanoyl-CoA <=> (R)-3-Hydroxybutanoyl-CoA (R03276, EC 5.1.2.3). Catalysed by 3-hydroxyacyl-CoA dehydrogenase / enoyl-CoA hydratase / 3-hydroxybutyryl-CoA epimerase: Strvi_2826.
- Crotonoyl-CoA => Butanoyl-CoA. Butanoyl-CoA + NADP+ <=> Crotonoyl-CoA + NADPH + H+ (R09738, EC 1.3.1.86). Catalysed by crotonyl-CoA reductase: Strvi_3810, Strvi_2501.
- Maleic acid <=> Fumarate (R01087, EC 5.2.1.1). Catalysed by maleate isomerase: Strvi_4758, Strvi_8170.
- 2-Hydroxyglutarate <=> 2-Hydroxyglutaryl-CoA. Acetyl-CoA + 2-Hydroxyglutarate <=> Acetate + 2-Hydroxyglutaryl-CoA (R04000, EC 2.8.3.12). Catalysed by glutaconate CoA-transferase, subunit A: Strvi_7683; glutaconate CoA-transferase, subunit B: Strvi_7684.
- meso-2,3-Butanediol <=> (R)-Acetoin. meso-2,3-Butanediol + NAD+ <=> (R)-Acetoin + NADH + H+ (R10505, EC 1.1.1.-). Catalysed by meso-butanediol dehydrogenase / (S,S)-butanediol dehydrogenase / diacetyl reductase: Strvi_1607.

[Compounds on the reference map, across all species]
Pyruvate; Acetyl-CoA; L-Glutamate; 2-Oxoglutarate; Succinate; Succinyl-CoA; Fumarate; Methanol; Butanoyl-CoA; Acetoacetate; Acetone; Succinate semialdehyde; Butanoic acid; Acetoacetyl-CoA; 4-Aminobutanoate; (S)-3-Hydroxy-3-methylglutaryl-CoA; (R)-Malate; Diacetyl; (R)-Acetoin; Crotonoyl-CoA; 4-Hydroxybutanoic acid; (R)-3-Hydroxybutanoate; (S)-3-Hydroxybutanoyl-CoA; Maleic acid; Butanal; (S)-Acetoin; Propan-2-ol; Vinylacetyl-CoA; Glutaconyl-1-CoA; Butanoylphosphate; 2-Hydroxyglutarate; (R,R)-Butane-2,3-diol; (S,S)-Butane-2,3-diol; 2-Hydroxyglutaryl-CoA; (R)-3-Hydroxybutanoyl-CoA; (R)-3-((R)-3-Hydroxybutanoyloxy)butanoate; (S)-2-Acetolactate; 1-Butanol; Poly-beta-hydroxybutyrate; 3-Butynoate; 3-Butyn-1-al; 3-Butyn-1-ol; 4-Hydroxybutyryl-CoA; Methyl acetate; meso-2,3-Butanediol; Propane; Butane

[Modules complete in this genome]
- GABA (gamma-Aminobutyrate) shunt (M00027)

[Related pathways]
- Glycolysis / Gluconeogenesis; Citrate cycle (TCA cycle); Alanine, aspartate and glutamate metabolism; Arginine and proline metabolism; Pyruvate metabolism; Vitamin B6 metabolism
